AGORA2 Lachnospiraceae nov ERR1022351: Urea cycle
Organism: Lachnospiraceae nov ERR1022351
5 reactions and 6 genes.
Reactions are grouped by the subsystem they have in other AGORA2 strains.

reaction | equation | compartment | EC | gene rule | PMID
N-acetylglutamate synthase | Acetyl-CoA + L-glutamate => N-acetyl-L-glutamate(2-) + Coenzyme A + proton | cytoplasm | 2.3.1.1 | ERR1022351.contigs.RAST.CDS.2553 | -
Acetylornithine deacetylase, reversible | N(2)-acetyl-L-ornithine + Water <=> Acetate + Ornithine | cytoplasm | 3.5.1.14, 3.5.1.16 | ERR1022351.contigs.RAST.CDS.1791 or ERR1022351.contigs.RAST.CDS.1786 | -
ornithine carbamoyltransferase | Carbamoyl phosphate + Ornithine <=> L-citrulline + proton + hydrogenphosphate | cytoplasm | 2.1.3.3 | ERR1022351.contigs.RAST.CDS.640 or ERR1022351.contigs.RAST.CDS.1787 | -
N-acetyl-g-glutamyl-phosphate reductase | 2-acetamido-5-oxopentanoate + Nicotinamide adenine dinucleotide phosphate + hydrogenphosphate <=> N-acetyl-L-gamma-glutamyl phosphate(3-) + proton + Nicotinamide adenine dinucleotide phosphate - reduced | cytoplasm | 1.2.1.38 | ERR1022351.contigs.RAST.CDS.2552 | -
L-Glutamate 5-Semialdehyde Dehydratase (Spontaneous) | L-Glutamate 5-semialdehyde => 1-Pyrroline-5-carboxylate + Water + proton | cytoplasm | - | - | -

Genes: ERR1022351.contigs.RAST.CDS.2553, ERR1022351.contigs.RAST.CDS.1791, ERR1022351.contigs.RAST.CDS.1786, ERR1022351.contigs.RAST.CDS.2552, ERR1022351.contigs.RAST.CDS.640, ERR1022351.contigs.RAST.CDS.1787